A KEGG organism pathway
Organism: Bartonella bennetti (Prokaryotes > Bacteria > Alphaproteobacteria > Bartonella)
The steps and any description are KEGG's general ones. This genome's genes are matched to them by orthology.
Only part of this genome's gene assignments is listed here.

Reactions
- GTP => 2,5-Diamino-6-(5-phospho-D-ribosylamino)pyrimidin-4(3H)-one. GTP + 4 H2O <=> Formate + 2,5-Diamino-6-(5-phospho-D-ribosylamino)pyrimidin-4(3H)-one + 2 Orthophosphate (R00425, EC 3.5.4.25). Catalysed by 3,4-dihydroxy 2-butanone 4-phosphate synthase / GTP cyclohydrolase II: ribB (ACJTDF_04630).
- D-Ribulose 5-phosphate => L-3,4-Dihydroxybutan-2-one 4-phosphate. D-Ribulose 5-phosphate <=> L-3,4-Dihydroxybutan-2-one 4-phosphate + Formate (R07281, EC 4.1.99.12). Catalysed by 3,4-dihydroxy 2-butanone 4-phosphate synthase / GTP cyclohydrolase II: ribB.

Name of this pathway: Riboflavin metabolism - Bartonella bennetti
KEGG pathway bben00740
Class: Metabolism > Metabolism of cofactors and vitamins
